# Glycerophospholipid metabolism - Alicyclobacillus sp. SO9
KEGG pathway alic00564
Organism: Alicyclobacillus sp. SO9 (Prokaryotes > Bacteria > Bacilli > Alicyclobacillus)
The steps and any description are KEGG's general ones. This genome's genes are matched to them by orthology.
Only part of this genome's gene assignments is listed here.
Class: Metabolism > Lipid metabolism

Phosphatidylethanolamine (PE) biosynthesis, PA => PS => PE (module M00093, complete in this genome)
1) Phosphatidate => CDP-diacylglycerol. Reaction R01799.
2) CDP-diacylglycerol => Phosphatidylserine. CDP-diacylglycerol + L-Serine <=> CMP + Phosphatidylserine (R01800, EC 2.7.8.8). Catalysed by CDP-diacylglycerol---serine O-phosphatidyltransferase: pssA (GI364_22230).
3) Phosphatidylserine => Phosphatidylethanolamine. Phosphatidylserine <=> Phosphatidylethanolamine + CO2 (R02055, EC 4.1.1.65). Catalysed by phosphatidylserine decarboxylase: psd (GI364_10375).

Further reactions
  Phosphatidylcholine => Choline phosphate + 1,2-Diacyl-sn-glycerol. Phosphatidylcholine + H2O <=> 1,2-Diacyl-sn-glycerol + Choline phosphate (R01312, EC 3.1.4.3). Catalysed by phospholipase C: GI364_16480.
  sn-Glycero-3-phosphocholine => sn-Glycerol 3-phosphate + Choline. sn-Glycero-3-phosphocholine + H2O <=> Choline + sn-Glycerol 3-phosphate (R01030, EC 3.1.4.46). Catalysed by glycerophosphoryl diester phosphodiesterase: GI364_05350.
  sn-Glycerol 3-phosphate => 1-Acyl-sn-glycerol 3-phosphate. Acyl phosphate + sn-Glycerol 3-phosphate <=> 1-Acyl-sn-glycerol 3-phosphate + Orthophosphate (R12241, EC 2.3.1.275). Catalysed by acyl phosphate:glycerol-3-phosphate acyltransferase: plsY (GI364_17990).
  Phosphatidylethanolamine => Ethanolamine phosphate + 1,2-Diacyl-sn-glycerol. Phosphatidylethanolamine + H2O <=> 1,2-Diacyl-sn-glycerol + Ethanolamine phosphate (R02052, EC 3.1.4.3). Catalysed by phospholipase C: GI364_16480.
  sn-Glycero-3-phosphoethanolamine => Ethanolamine + sn-Glycerol 3-phosphate. sn-Glycero-3-phosphoethanolamine + H2O <=> Ethanolamine + sn-Glycerol 3-phosphate (R01470, EC 3.1.4.46). Catalysed by glycerophosphoryl diester phosphodiesterase: GI364_05350.
  CDP-diacylglycerol => Phosphatidylglycerophosphate. CDP-diacylglycerol + sn-Glycerol 3-phosphate <=> CMP + Phosphatidylglycerophosphate (R01801, EC 2.7.8.5). Catalysed by CDP-diacylglycerol---glycerol-3-phosphate 3-phosphatidyltransferase: pgsA (GI364_11090).
  Phosphatidylglycerol => 1,2-Diacyl-sn-glycerol + 1,2-Diacyl-sn-glycerol. Phosphatidylglycerol + H2O <=> 1,2-Diacyl-sn-glycerol + sn-Glycerol 3-phosphate (R02027, EC 3.1.4.3). Catalysed by phospholipase C: GI364_16480.

Modules complete in this genome
  Phosphatidylethanolamine (PE) biosynthesis, PA => PS => PE (M00093)
